Pathway: Protein processing in endoplasmic reticulum - Sinocyclocheilus grahami (golden-line barbel)
KEGG pathway sgh04141
Organism: Sinocyclocheilus grahami (golden-line barbel) (Eukaryotes > Animals > Fishes > Cypriniformes)
The steps and any description are KEGG's general ones. This genome's genes are matched to them by orthology.
Class: Genetic Information Processing > Folding, sorting and degradation

The endoplasmic reticulum (ER) is a subcellular organelle where proteins are folded with the help of lumenal chaperones. Newly synthesized peptides enter the ER via the sec61 pore and are glycosylated. Correctly folded proteins are packaged into transport vesicles that shuttle them to the Golgi complex. Misfolded proteins are retained within the ER lumen in complex with molecular chaperones. Proteins that are terminally misfolded bind to BiP and are directed toward degradation through the proteasome in a process called ER-associated degradation (ERAD). Accumulation of misfolded proteins in the ER causes ER stress and activates a signaling pathway called the unfolded protein response (UPR). In certain severe situations, however, the protective mechanisms activated by the UPR are not sufficient to restore normal ER function and cells die by apoptosis.

Interactions and regulation (reference wiring, genes placed by orthology)
Key: -> activation, -| inhibition, => induced expression, =| repressed expression, --- binding, -+- dissociation, ..> indirect effect, -/- lost interaction, ... state change.
sec13 group (sec13, sec31a, 107562731 [SEC13], 107597776 [SEC31], 107558245 [SEC31], 107576311 [SEC31], 107595197 [SEC31]) --- sec23b group (sec23b, sec24c, sec24a, sec24d, sec24b, 107578631 [SEC23], 107589610 [SEC23], 107586586 [SEC23], 107575942 [SEC24], 107595973 [SEC24], 107561511 [SEC24], 107601422 [SEC24], 107571604 [SEC24], 107552327 [SEC24]); sar1b group (sar1b, 107575763 [SAR1], 107588735 [SAR1], 107570432 [SAR1], 107564344 [SAR1], 107595199 [SAR1])
preb/107598936 [PREB] -> sar1b group
ero1b/107564954 [ERO1L]/107583613 [ERO1L] -> p4hb group (p4hb, pdia4, txndc5, 107553316 [PDIA1], 107549125 [PDIA6], 107601540 [PDIA6], 107557239 [TXNDC5])
107584922 [BCAP31]/107601763 [BCAP31] --- the complex of ssr1 group (ssr1, ssr2, 107574251 [SSR1], 107580381 [SSR2], 107565562 [SSR2], 107571207 [SSR3], 107566582 [SSR3], 107560913 [SSR4], 107562474 [SSR4]) + sec61a1a group (sec61a1a, 107573737 [SEC61A], 107584460 [SEC61A], 107593687 [SEC61B], 107595994 [SEC61B], 107595136 [SEC61G], 107566778 [SEC61G])
svip -| ubxn1 group (ubxn1, ubxn6, ubxn8, 107569017 [UBXN1_4], 107601482 [UBXN1_4], 107600119 [UBXN2A], 107593331 [UBXN6], 107560918 [NSFL1C], 107562467 [NSFL1C]); 107601397 [NPLOC4]/107561846 [NPLOC4]
svip --- vcp/107594236 [VCP]
ubxn1 group --- vcp/107594236 [VCP]
107601397 [NPLOC4]/107561846 [NPLOC4] --- vcp/107594236 [VCP]; ufd1l/107552148 [UFD1]
107556913 [EIF2AK3]/107568644 [EIF2AK3] -> 107563904 [EIF2S1] group (107563904 [EIF2S1], 107559120 [EIF2S1], 107553277 [EIF2S1], 107568209 [EIF2S1]) (phosphorylation)
107556913 [EIF2AK3]/107568644 [EIF2AK3] -> nfe2l2a
107563904 [EIF2S1] group -> atf4a group (atf4a, atf4b, 107582897 [ATF4], 107572342 [ATF4])
atf4a group -> ddit3
ddit3 -| bcl2b group (bcl2b, bcl2a, 107590259 [BCL2], 107559382 [BCL2])
nfe2l2a -> ddit3
107562941 [WFS1]/107565338 [WFS1]/107591887 [WFS1] -| atf6 group (atf6, atf6b, 107601246 [ATF6A], 107566938 [ATF6B])
atf6 group -> ddit3
ern2 group (ern2, 107555087 [ERN1], 107590742 [ERN1], 107556589 [ERN1], 107563253 [ERN1], 107550260 [ERN1]) -> traf2b group (traf2b, 107591521 [TRAF2], 107557572 [TRAF2], 107567702 [TRAF2], 107587320 [TRAF2], 107560229 [TRAF2])
traf2b group -> map3k5 group (map3k5, 107556089 [MAP3K5], 107588497 [MAP3K5], 107554152 [MAP3K5])
map3k5 group -> map2k7/107602992 [MAP2K7]
map2k7/107602992 [MAP2K7] -> mapk10 group (mapk10, mapk8a, mapk8b, 107566214 [JNK], 107584639 [JNK], 107548633 [JNK], 107590058 [JNK])
bcl2b group -| baxb group (baxb, baxa, 107590365 [BAX], 107548291 [BAX], 107594474 [BAX], 107583031 [BAX])
baxb group -> capn1 group (capn1, capn12, capn2a, 107559906 [CAPN1], 107586085 [CAPN1], 107560673 [CAPN1], 107565170 [CAPN1], 107569123 [CAPN1], 107560139 [CAPN1], 107549131 [CAPN1], 107566058 [CAPN2], 107586086 [CAPN2], 107571859 [CAPN2], 107565171 [CAPN2], 107565172 [CAPN2], 107565180 [CAPN2], 107569122 [CAPN2], 107577564 [CAPN2])

Genes
sec61a1a (107585114): protein transport protein SEC61 subunit alpha [K10956]
107573737: protein transport protein SEC61 subunit alpha [K10956]
107584460: protein transport protein SEC61 subunit alpha [K10956]
107593687: protein transport protein SEC61 subunit beta [K09481]
107595994: protein transport protein SEC61 subunit beta [K09481]
107595136: protein transport protein SEC61 subunit gamma and related proteins [K07342]
107566778: protein transport protein SEC61 subunit gamma and related proteins [K07342]
sec62 (107591342): translocation protein SEC62 isoform X1 [K12275]
107558802: translocation protein SEC62-like [K12275]
sec63 (107602504): translocation protein SEC63 homolog [K09540]
107601196: translocation protein SEC63 homolog isoform X1 [K09540]
107573146: dolichyl-diphosphooligosaccharide--protein glycosyltransferase subunit 1-like [K12666]
107566443: dolichyl-diphosphooligosaccharide--protein glycosyltransferase subunit 1-like [K12666]
107560427: dolichyl-diphosphooligosaccharide--protein glycosyltransferase subunit 2-like [K12667]
rpn2 (107557908): dolichyl-diphosphooligosaccharide--protein glycosyltransferase subunit 2 isoform X1 [K12667]
107600203: dolichyl-diphosphooligosaccharide--protein glycosyltransferase subunit dad1-like [K12668]
107558269: dolichyl-diphosphooligosaccharide--protein glycosyltransferase subunit dad1 [K12668]
ddost (107593933): dolichyl-diphosphooligosaccharide--protein glycosyltransferase 48 kDa subunit [K12670]
107591123: dolichyl-diphosphooligosaccharide--protein glycosyltransferase 48 kDa subunit-like [K12670]
stt3b (107551195): dolichyl-diphosphooligosaccharide--protein glycosyltransferase subunit STT3B [K07151; EC 2.4.99.18]
stt3a (107583387): dolichyl-diphosphooligosaccharide--protein glycosyltransferase subunit STT3A [K07151; EC 2.4.99.18]
107565263: LOW QUALITY PROTEIN: dolichyl-diphosphooligosaccharide--protein glycosyltransferase subunit STT3A-like [K07151; EC 2.4.99.18]
107566619: dolichyl-diphosphooligosaccharide--protein glycosyltransferase subunit STT3B-like [K07151; EC 2.4.99.18]
107600616: dolichyl-diphosphooligosaccharide--protein glycosyltransferase subunit STT3B [K07151; EC 2.4.99.18]
tusc3 (107562930): tumor suppressor candidate 3 [K19478]
107566011: magnesium transporter protein 1 [K19478]
107568992: magnesium transporter protein 1-like [K19478]
107554394: tumor suppressor candidate 3-like [K19478]
107568856: oligosaccharyltransferase complex subunit ostc [K26501]
107551429: transmembrane protein 258 [K26502]
tmem258 (107561170): transmembrane protein 258 [K26502]
107551727: mannosyl-oligosaccharide glucosidase-like isoform X1 [K01228; EC 3.2.1.106]
107567052: mannosyl-oligosaccharide glucosidase-like isoform X1 [K01228; EC 3.2.1.106]
ckap4 (107569106): myosin-7B-like [K13999]
107600559: ribosome-binding protein 1-like [K14000]
107585504: ribosome-binding protein 1-like isoform X1 [K14000]
107575072: ribosome-binding protein 1-like isoform X1 [K14000]
107554832: nucleotide exchange factor SIL1-like [K14001]
107580120: nucleotide exchange factor SIL1-like [K14001]
107577052: hypoxia up-regulated protein 1-like [K09486]
107588517: hypoxia up-regulated protein 1 [K09486]
107574517: 78 kDa glucose-regulated protein-like [K09490; EC 5.6.1.10]
107567952: 78 kDa glucose-regulated protein [K09490; EC 5.6.1.10]
107572499: 78 kDa glucose-regulated protein-like isoform X1 [K09490; EC 5.6.1.10]
107572500: 78 kDa glucose-regulated protein-like [K09490; EC 5.6.1.10]
107569729: dnaJ homolog subfamily B member 11-like [K09517]
107595843: dnaJ homolog subfamily B member 11 [K09517]
dnajc1 (107585399): dnaJ homolog subfamily C member 1-like [K09521]
107589882: dnaJ homolog subfamily C member 1-like [K09521]
dnajc3a (107555214): dnaJ homolog subfamily C member 3 [K09523]
dnajc3b (107595288): dnaJ homolog subfamily C member 3-like [K09523]
dnajc10 (107601384): dnaJ homolog subfamily C member 10 [K09530; EC 1.8.4.-]
107601604: dnaJ homolog subfamily C member 10-like [K09530; EC 1.8.4.-]
107576609: endoplasmin [K09487]
107581282: endoplasmin-like [K09487]
107592208: endoplasmin-like [K09487]
ganaba (107548499): neutral alpha-glucosidase AB-like [K05546; EC 3.2.1.207]
107556017: neutral alpha-glucosidase AB-like [K05546; EC 3.2.1.207]
107601512: neutral alpha-glucosidase AB-like isoform X1 [K05546; EC 3.2.1.207]
ganabb (107550893): neutral alpha-glucosidase AB isoform X1 [K05546; EC 3.2.1.207]
prkcsh (107596813): glucosidase 2 subunit beta [K08288]
107587972: glucosidase 2 subunit beta-like [K08288]
107554653: calnexin-like [K08054]
canx (107550987): calnexin-like [K08054]
107579451: calnexin-like [K08054]
107564199: calmegin-like [K08054]
107597998: protein disulfide-isomerase A3-like [K08056; EC 5.3.4.1]
107554937: protein disulfide-isomerase A3-like [K08056; EC 5.3.4.1]
pdia8 (107584312): protein disulfide-isomerase A3-like [K08056; EC 5.3.4.1]
pdia3 (107573964): protein disulfide-isomerase A3-like [K08056; EC 5.3.4.1]
107587817: protein disulfide-isomerase A3-like [K08056; EC 5.3.4.1]
107580239: calreticulin-like [K08057]
calr (107548191): calreticulin-like [K08057]
calr3a (107549384): calreticulin-like [K08057]
107552714: calreticulin-like [K08057]
107561598: calreticulin-like isoform X1 [K08057]
107599818: calreticulin-like [K08057]
107596243: calreticulin-like [K08057]
107549685: mannosyl-oligosaccharide 1,2-alpha-mannosidase IA-like [K01230; EC 3.2.1.113]
107567287: mannosyl-oligosaccharide 1,2-alpha-mannosidase IA-like [K01230; EC 3.2.1.113]
107597367: mannosyl-oligosaccharide 1,2-alpha-mannosidase IB-like [K01230; EC 3.2.1.113]
107569377: mannosyl-oligosaccharide 1,2-alpha-mannosidase IB [K01230; EC 3.2.1.113]
107601975: mannosyl-oligosaccharide 1,2-alpha-mannosidase IA-like [K01230; EC 3.2.1.113]
107564091: mannosyl-oligosaccharide 1,2-alpha-mannosidase IA-like isoform X1 [K01230; EC 3.2.1.113]
107571284: mannosyl-oligosaccharide 1,2-alpha-mannosidase IA-like [K01230; EC 3.2.1.113]
107587425: endoplasmic reticulum mannosyl-oligosaccharide 1,2-alpha-mannosidase-like [K23741; EC 3.2.1.209]
man1b1b (107560236): endoplasmic reticulum mannosyl-oligosaccharide 1,2-alpha-mannosidase-like [K23741; EC 3.2.1.209]
man1b1a (107595674): endoplasmic reticulum mannosyl-oligosaccharide 1,2-alpha-mannosidase-like [K23741; EC 3.2.1.209]
107548773: endoplasmic reticulum mannosyl-oligosaccharide 1,2-alpha-mannosidase-like [K23741; EC 3.2.1.209]
lman2 (107598312): vesicular integral-membrane protein VIP36 isoform X1 [K10082]
107563601: vesicular integral-membrane protein VIP36-like [K10082]
107584635: protein ERGIC-53-like [K10080]
107600893: protein ERGIC-53-like [K10080]
107598936: prolactin regulatory element-binding protein-like [K14003]
preb (107562421): prolactin regulatory element-binding protein [K14003]
107575763: GTP-binding protein SAR1b-like [K07953; EC 3.6.5.-]
sar1b (107603246): GTP-binding protein SAR1b isoform X1 [K07953; EC 3.6.5.-]
107588735: GTP-binding protein SAR1b-like [K07953; EC 3.6.5.-]
107570432: GTP-binding protein SAR1b-like [K07953; EC 3.6.5.-]
107564344: GTP-binding protein SAR1b-like [K07953; EC 3.6.5.-]
107595199: GTP-binding protein SAR1b-like [K07953; EC 3.6.5.-]
107562731: protein SEC13 homolog [K14004]
sec13 (107557974): protein SEC13 homolog [K14004]
sec31a (107560399): protein transport protein Sec31A [K14005]
107597776: protein transport protein Sec31A-like [K14005]
107558245: protein transport protein Sec31A-like [K14005]
107576311: protein transport protein Sec31A-like [K14005]
107595197: protein transport protein Sec31A-like [K14005]
107578631: protein transport protein Sec23A-like [K14006]
sec23b (107551934): protein transport protein Sec23A [K14006]
107589610: protein transport protein Sec23A [K14006]
107586586: protein transport protein Sec23A-like [K14006]
107575942: protein transport protein Sec24C-like [K14007]
107595973: protein transport protein Sec24C-like [K14007]
107561511: protein transport protein Sec24D-like [K14007]
sec24c (107561851): protein transport protein Sec24C isoform X1 [K14007]
sec24a (107603243): protein transport protein Sec24A isoform X1 [K14007]
107601422: protein transport protein Sec24C-like isoform X1 [K14007]
sec24d (107552989): protein transport protein Sec24D isoform X1 [K14007]
sec24b (107596339): protein transport protein Sec24B-like isoform X1 [K14007]
107571604: protein transport protein Sec24A-like [K14007]
107552327: protein transport protein Sec24B-like [K14007]
107555197: UDP-glucose:glycoprotein glucosyltransferase 2-like [K11718; EC 2.4.1.-]
107602600: UDP-glucose:glycoprotein glucosyltransferase 1-like [K11718; EC 2.4.1.-]
107600415: UDP-glucose:glycoprotein glucosyltransferase 2-like [K11718; EC 2.4.1.-]
107588898: UDP-glucose:glycoprotein glucosyltransferase 1-like [K11718; EC 2.4.1.-]
107552651: ER degradation-enhancing alpha-mannosidase-like protein 1 [K10084]
107584463: ER degradation-enhancing alpha-mannosidase-like protein 1 isoform X1 [K10084]
edem2 (107601347): ER degradation-enhancing alpha-mannosidase-like protein 2 isoform X1 [K10085]
107585860: ER degradation-enhancing alpha-mannosidase-like protein 3 isoform X1 [K10086]
107595666: ER degradation-enhancing alpha-mannosidase-like protein 3 isoform X1 [K10086]
107584610: ER degradation-enhancing alpha-mannosidase-like protein 3 [K10086]
107548759: ER degradation-enhancing alpha-mannosidase-like protein 3 isoform X1 [K10086]
107553316: protein disulfide-isomerase-like [K09580; EC 5.3.4.1]
p4hb (107591928): protein disulfide-isomerase-like [K09580; EC 5.3.4.1]
pdia4 (107595128): protein disulfide-isomerase A4 [K09582; EC 5.3.4.1]
107549125: protein disulfide-isomerase A6-like [K09584; EC 5.3.4.1]
107601540: protein disulfide-isomerase A6-like [K09584; EC 5.3.4.1]
107557239: thioredoxin domain-containing protein 5-like [K13984; EC 5.3.4.1]
txndc5 (107550028): thioredoxin domain-containing protein 5 [K13984; EC 5.3.4.1]
107564954: ERO1-like protein alpha [K10950; EC 1.8.4.-]
107583613: ERO1-like protein alpha [K10950; EC 1.8.4.-]
ero1b (107564746): LOW QUALITY PROTEIN: ERO1-like protein beta [K10976; EC 1.8.4.-]
107582707: protein OS-9-like isoform X1 [K10088]
107585136: protein OS-9-like [K10088]
107602915: endoplasmic reticulum lectin 1-like [K14008]
erlec1 (107553195): endoplasmic reticulum lectin 1 isoform X1 [K14008]
107574251: translocon-associated protein subunit alpha-like [K13249]
ssr1 (107572627): translocon-associated protein subunit alpha [K13249]
107580381: translocon-associated protein subunit beta-like [K13250]
107565562: translocon-associated protein subunit beta-like [K13250]
ssr2 (107599560): translocon-associated protein subunit beta [K13250]
107571207: translocon-associated protein subunit gamma [K13251]
107566582: translocon-associated protein subunit gamma-like [K13251]
107560913: translocon-associated protein subunit delta-like [K04571]
107562474: translocon-associated protein subunit delta-like [K04571]
107584922: B-cell receptor-associated protein 31-like [K14009]
107601763: B-cell receptor-associated protein 31-like [K14009]
107564801: translocating chain-associated membrane protein 1-like [K14010]
107596048: translocating chain-associated membrane protein 1-like 1 [K14010]
tram1 (107589926): translocating chain-associated membrane protein 1 isoform X1 [K14010]
107555798: translocating chain-associated membrane protein 1-like [K14010]
107595682: derlin-1-like [K11519]
107593655: derlin-1 [K11519]
107600006: derlin-2-like [K13989]
derl3 (107602852): derlin-2-like [K13989]
derl2 (107561584): derlin-2 [K13989]
107580170: derlin-2-like [K13989]
107600784: derlin-2 [K13989]
107569017: UBX domain-containing protein 4-like [K24348]
ubxn1 (107550866): UBX domain-containing protein 1 [K24348]
107601482: UBX domain-containing protein 1-like [K24348]
107600119: UBX domain-containing protein 2A-like isoform X1 [K24349]
107593331: UBX domain-containing protein 6-like [K14011]
ubxn6 (107586413): UBX domain-containing protein 6-like isoform X1 [K14011]
ubxn8 (107573258): UBX domain-containing protein 8 [K24351]
107560918: NSFL1 cofactor p47-like [K14012]
107562467: NSFL1 cofactor p47-like [K14012]
svip (107570089): small VCP/p97-interacting protein [K14014]
107594236: transitional endoplasmic reticulum ATPase-like [K13525]
vcp (107552546): transitional endoplasmic reticulum ATPase [K13525]
107601397: nuclear protein localization protein 4 homolog [K14015]
107561846: nuclear protein localization protein 4 homolog [K14015]
107552148: ubiquitin fusion degradation protein 1 homolog [K14016]
ufd1l (107553030): ubiquitin fusion degradation protein 1 homolog [K14016]
107582617: heat shock cognate 70 kDa protein [K03283]
107577128: heat shock cognate 71 kDa protein-like [K03283]
107585770: heat shock cognate 71 kDa protein-like [K03283]
hspa8 (107588586): heat shock cognate 71 kDa protein [K03283]
107597532: heat shock cognate 71 kDa protein-like isoform X1 [K03283]
107603013: dnaJ homolog subfamily A member 1-like [K09502]
107551804: dnaJ homolog subfamily A member 1-like [K09502]
dnaja2b (107564913): dnaJ homolog subfamily A member 2 [K09503]
107598689: dnaJ homolog subfamily A member 2-like [K09503]
107600593: dnaJ homolog subfamily A member 2-like [K09503]
107591030: dnaJ homolog subfamily A member 2-like [K09503]
107602716: dnaJ homolog subfamily B member 1-like [K09507]
107599305: dnaJ homolog subfamily B member 1-like [K09507]
107573606: dnaJ homolog subfamily B member 1-like [K09507]
dnajb1b (107594241): dnaJ homolog subfamily B member 1-like [K09507]
107602899: dnaJ homolog subfamily B member 2-like isoform X1 [K09508]
107551057: dnaJ homolog subfamily B member 2-like [K09508]
dnajb12 (107597775): dnaJ homolog subfamily B member 12 [K09518]
107588700: dnaJ homolog subfamily B member 12-like [K09518]
107585300: dnaJ homolog subfamily B member 12-like [K09518]
107580613: dnaJ homolog subfamily C member 5-like [K09525]
dnajc5ga (107598061): dnaJ homolog subfamily C member 5-like isoform X1 [K09525]
107549528: dnaJ homolog subfamily C member 5-like [K09525]
107563663: dnaJ homolog subfamily C member 5-like isoform X1 [K09525]
107560895: dnaJ homolog subfamily C member 5-like isoform X1 [K09525]
dnajc5aa (107549988): dnaJ homolog subfamily C member 5-like [K09525]
dnajc5b (107586796): dnaJ homolog subfamily C member 5-like [K09525]
dnajc5gb (107552025): dnaJ homolog subfamily C member 5-like [K09525]
107557012: heat shock protein HSP 90-alpha 1 isoform X1 [K04079]
107559118: heat shock protein HSP 90-beta-like isoform X1 [K04079]
107564585: heat shock protein HSP 90-alpha 1 isoform X1 [K04079]
107564592: heat shock protein HSP 90-alpha [K04079]
107568216: heat shock protein HSP 90-beta [K04079]
107561683: heat shock 70 kDa protein 4L-like isoform X1 [K09485]
107586823: heat shock 70 kDa protein 4L-like isoform X1 [K09485]
107580615: BAG family molecular chaperone regulator 1-like [K09555]
bag1 (107556611): BAG family molecular chaperone regulator 1-like [K09555]
bag2 (107579699): BAG family molecular chaperone regulator 2 isoform X1 [K09556]
hspbp1 (107563236): hsp70-binding protein 1 [K09562]
107579512: hsp70-binding protein 1-like [K09562]
cryaa (107588844): alpha-crystallin A chain [K09541]
107552378: alpha-crystallin A chain-like [K09541]
cryaba (107582578): alpha-crystallin B chain-like [K09542]
107603201: alpha-crystallin B chain-like [K09542]
107574702: alpha-crystallin B chain-like [K09542]
hspb6 (107571389): alpha-crystallin A chain-like [K09542]
107580473: ubiquitin thioesterase OTU1 [K13719; EC 3.1.2.-]
107582461: ubiquitin thioesterase OTU1-like [K13719; EC 3.1.2.-]
107597871: LOW QUALITY PROTEIN: phospholipase A-2-activating protein-like [K14018]
107549730: phospholipase A-2-activating protein-like [K14018]
107569527: UV excision repair protein RAD23 homolog A-like [K10839]
107570951: UV excision repair protein RAD23 homolog B-like [K10839]
107549361: UV excision repair protein RAD23 homolog A-like [K10839]
107567907: UV excision repair protein RAD23 homolog B-like isoform X1 [K10839]
107583207: UV excision repair protein RAD23 homolog A-like [K10839]
107575888: ubiquilin-4-like [K04523]
ubqln4 (107592473): ubiquilin-4 [K04523]
107592173: ubiquilin-4-like [K04523]
ngly1 (107593604): peptide-N(4)-(N-acetyl-beta- glucosaminyl)asparagine amidase [K01456; EC 3.5.1.52]
107579448: peptide-N(4)-(N-acetyl-beta- glucosaminyl)asparagine amidase-like [K01456; EC 3.5.1.52]
107575702: ataxin-3-like [K11863; EC 3.4.22.-]
107570768: ubiquitin conjugation factor E4 B-like isoform X1 [K10597; EC 2.3.2.27]
107586519: LOW QUALITY PROTEIN: ubiquitin conjugation factor E4 B-like [K10597; EC 2.3.2.27]
107556913: eukaryotic translation initiation factor 2-alpha kinase 3-like [K08860; EC 2.7.11.1]
107568644: eukaryotic translation initiation factor 2-alpha kinase 3-like [K08860; EC 2.7.11.1]
107563904: eukaryotic translation initiation factor 2 subunit 1-like [K03237]
107559120: eukaryotic translation initiation factor 2 subunit 1-like [K03237]
107553277: eukaryotic translation initiation factor 2 subunit 1 [K03237]
107568209: eukaryotic translation initiation factor 2 subunit 1-like [K03237]
nfe2l2a (107600731): nuclear factor erythroid 2-related factor 2-like [K05638]
atf4a (107568392): cyclic AMP-dependent transcription factor ATF-4 isoform X1 [K04374]
107582897: cyclic AMP-dependent transcription factor ATF-4 [K04374]
atf4b (107585034): cyclic AMP-dependent transcription factor ATF-4 [K04374]
107572342: cyclic AMP-dependent transcription factor ATF-4 [K04374]
ddit3 (107566410): DNA damage-inducible transcript 3 protein isoform X1 [K04452]
107590259: apoptosis regulator Bcl-2 [K02161]
bcl2b (107593762): apoptosis regulator Bcl-2 [K02161]
107559382: apoptosis regulator Bcl-2 [K02161]
bcl2a (107558547): apoptosis regulator Bcl-2 [K02161]
107601246: cyclic AMP-dependent transcription factor ATF-6 alpha-like isoform X1 [K09054]
atf6 (107555632): cyclic AMP-dependent transcription factor ATF-6 alpha-like [K09054]
atf6b (107567815): cyclic AMP-dependent transcription factor ATF-6 beta-like isoform X1 [K09049]
107566938: cyclic AMP-dependent transcription factor ATF-6 beta-like [K09049]
107562941: wolframin-like isoform X1 [K14020]
107565338: wolframin-like [K14020]
107591887: wolframin-like [K14020]
107583850: membrane-bound transcription factor site-1 protease [K08653; EC 3.4.21.112]
mbtps1 (107596929): membrane-bound transcription factor site-1 protease-like isoform X1 [K08653; EC 3.4.21.112]
107590223: membrane-bound transcription factor site-2 protease-like [K07765; EC 3.4.24.85]
mbtps2 (107586733): membrane-bound transcription factor site-2 protease-like [K07765; EC 3.4.24.85]
107555087: serine/threonine-protein kinase/endoribonuclease IRE1-like [K08852; EC 2.7.11.1, 3.1.26.-]
ern2 (107565200): serine/threonine-protein kinase/endoribonuclease IRE2 [K08852; EC 2.7.11.1, 3.1.26.-]
107590742: serine/threonine-protein kinase/endoribonuclease IRE1-like [K08852; EC 2.7.11.1, 3.1.26.-]
107556589: serine/threonine-protein kinase/endoribonuclease IRE1-like [K08852; EC 2.7.11.1, 3.1.26.-]
107563253: serine/threonine-protein kinase/endoribonuclease ire-1-like isoform X1 [K08852; EC 2.7.11.1, 3.1.26.-]
107550260: serine/threonine-protein kinase ppk4-like isoform X1 [K08852; EC 2.7.11.1, 3.1.26.-]
107591521: TNF receptor-associated factor 2-like [K03173; EC 2.3.2.27]
traf2b (107595988): TNF receptor-associated factor 2-like [K03173; EC 2.3.2.27]
107557572: TNF receptor-associated factor 2-like [K03173; EC 2.3.2.27]
107567702: TNF receptor-associated factor 2-like isoform X1 [K03173; EC 2.3.2.27]
107587320: TNF receptor-associated factor 2-like [K03173; EC 2.3.2.27]
107560229: TNF receptor-associated factor 2-like [K03173; EC 2.3.2.27]
107556089: mitogen-activated protein kinase kinase kinase 5-like isoform X1 [K04426; EC 2.7.11.25]
107588497: mitogen-activated protein kinase kinase kinase 5-like isoform X1 [K04426; EC 2.7.11.25]
map3k5 (107570516): mitogen-activated protein kinase kinase kinase 5-like [K04426; EC 2.7.11.25]
107554152: mitogen-activated protein kinase kinase kinase 5-like [K04426; EC 2.7.11.25]
107602992: dual specificity mitogen-activated protein kinase kinase 7-like [K04431; EC 2.7.12.2]
map2k7 (107567797): dual specificity mitogen-activated protein kinase kinase 7 [K04431; EC 2.7.12.2]
107566214: mitogen-activated protein kinase 9-like isoform X1 [K04440; EC 2.7.11.24]
mapk10 (107565387): mitogen-activated protein kinase 10 isoform X1 [K04440; EC 2.7.11.24]
107584639: mitogen-activated protein kinase 10-like [K04440; EC 2.7.11.24]
mapk8a (107588610): mitogen-activated protein kinase 8B isoform X1 [K04440; EC 2.7.11.24]
107548633: mitogen-activated protein kinase 8B isoform X1 [K04440; EC 2.7.11.24]
107590058: mitogen-activated protein kinase 9-like [K04440; EC 2.7.11.24]
mapk8b (107571265): mitogen-activated protein kinase 8 isoform X1 [K04440; EC 2.7.11.24]
107590365: apoptosis regulator BAX-like [K02159]
baxb (107548334): apoptosis regulator BAX-like [K02159]
baxa (107601305): apoptosis regulator BAX-like [K02159]
107548291: apoptosis regulator BAX-like [K02159]
107594474: apoptosis regulator BAX-like [K02159]
107583031: apoptosis regulator BAX-like [K02159]
107559906: calpain-1 catalytic subunit-like isoform X1 [K01367; EC 3.4.22.52]
capn1 (107570763): calpain-1 catalytic subunit-like [K01367; EC 3.4.22.52]
107586085: calpain-1 catalytic subunit-like [K01367; EC 3.4.22.52]
107560673: calpain-1 catalytic subunit-like [K01367; EC 3.4.22.52]
107565170: calpain-1 catalytic subunit-like isoform X1 [K01367; EC 3.4.22.52]
107569123: calpain-1 catalytic subunit-like [K01367; EC 3.4.22.52]
capn12 (107554500): calpain-1 catalytic subunit-like [K01367; EC 3.4.22.52]
107560139: calpain-1 catalytic subunit-like [K01367; EC 3.4.22.52]
107549131: calpain-1 catalytic subunit-like [K01367; EC 3.4.22.52]
107566058: calpain-2 catalytic subunit-like [K03853; EC 3.4.22.53]
107586086: calpain-2 catalytic subunit-like [K03853; EC 3.4.22.53]
107571859: calpain-2 catalytic subunit-like [K03853; EC 3.4.22.53]
107565171: calpain-2 catalytic subunit-like isoform X1 [K03853; EC 3.4.22.53]
107565172: calpain-2 catalytic subunit-like [K03853; EC 3.4.22.53]
107565180: calpain-2 catalytic subunit-like [K03853; EC 3.4.22.53]
107569122: calpain-2 catalytic subunit-like [K03853; EC 3.4.22.53]
107577564: calpain-2 catalytic subunit-like [K03853; EC 3.4.22.53]
capn2a (107549147): calpain-2 catalytic subunit-like [K03853; EC 3.4.22.53]
107550690: E3 ubiquitin-protein ligase MARCH6-like [K10661; EC 2.3.2.27]
marchf6 (107584311): E3 ubiquitin-protein ligase MARCH6 [K10661; EC 2.3.2.27]
ube2j1 (107562346): ubiquitin-conjugating enzyme E2 J1 [K10578; EC 2.3.2.23]
107599097: ubiquitin-conjugating enzyme E2 J2 [K04554; EC 2.3.2.23]
107555999: ubiquitin-conjugating enzyme E2 J2-like [K04554; EC 2.3.2.23]
107593951: ubiquitin-conjugating enzyme E2 J2-like [K04554; EC 2.3.2.23]
107595690: ubiquitin-conjugating enzyme E2 G1-like [K10575; EC 2.3.2.23]
107587356: ubiquitin-conjugating enzyme E2 G1 [K10575; EC 2.3.2.23]
107597432: ubiquitin-conjugating enzyme E2 G1-like isoform X1 [K10575; EC 2.3.2.23]
107556945: ubiquitin-conjugating enzyme E2 G1-like [K10575; EC 2.3.2.23]
107551904: ubiquitin-conjugating enzyme E2 G2-like [K04555; EC 2.3.2.23]
107551905: ubiquitin-conjugating enzyme E2 G2-like [K04555; EC 2.3.2.23]
ube2g2 (107581339): ubiquitin-conjugating enzyme E2 G2 isoform X1 [K04555; EC 2.3.2.23]
syvn1 (107598309): E3 ubiquitin-protein ligase synoviolin isoform X1 [K10601; EC 2.3.2.27]
107563593: E3 ubiquitin-protein ligase synoviolin-like isoform X1 [K10601; EC 2.3.2.27]
rnf5 (107557472): E3 ubiquitin-protein ligase RNF5 [K10666; EC 2.3.2.27]
107566615: E3 ubiquitin-protein ligase RNF5-like [K10666; EC 2.3.2.27]
107565142: E3 ubiquitin-protein ligase RNF185-like isoform X1 [K10666; EC 2.3.2.27]
selenos (107562859): selenoprotein S isoform X1 [K14025]
107570773: protein sel-1 homolog 3-like [K14026]
sel1l (107602349): protein sel-1 homolog 1-like [K14026]
107585782: protein sel-1 homolog 1-like [K14026]
107583788: homocysteine-responsive endoplasmic reticulum-resident ubiquitin-like domain member 1 protein [K14027]
107549637: homocysteine-responsive endoplasmic reticulum-resident ubiquitin-like domain member 1 protein [K14027]
107566269: E3 ubiquitin-protein ligase AMFR-like [K10636; EC 2.3.2.36]
107555700: E3 ubiquitin-protein ligase AMFR-like [K10636; EC 2.3.2.36]
stub1 (107556653): E3 ubiquitin-protein ligase CHIP [K09561; EC 2.3.2.27]
107561107: STIP1 homology and U box-containing protein 1-like [K09561; EC 2.3.2.27]
107569418: ubiquitin-conjugating enzyme E2 D2-like [K06689; EC 2.3.2.23]
ube2d2 (107589096): ubiquitin-conjugating enzyme E2 D2 isoform X1 [K06689; EC 2.3.2.23]
ube2d1b (107593498): ubiquitin-conjugating enzyme E2 D4-like [K06689; EC 2.3.2.23]
107587054: ubiquitin-conjugating enzyme E2 D2-like [K06689; EC 2.3.2.23]
107559289: ubiquitin-conjugating enzyme E2 D2 [K06689; EC 2.3.2.23]
ube2d4 (107556230): ubiquitin-conjugating enzyme E2 D4 [K06689; EC 2.3.2.23]
107583697: ubiquitin-conjugating enzyme E2 D4-like [K06689; EC 2.3.2.23]
107595736: ubiquitin-conjugating enzyme E2 D2-like [K06689; EC 2.3.2.23]
107553913: ubiquitin-conjugating enzyme E2 D4-like [K06689; EC 2.3.2.23]
107596568: ubiquitin-conjugating enzyme E2 D4-like isoform X1 [K06689; EC 2.3.2.23]
107585246: ubiquitin-conjugating enzyme E2 D2-like isoform X1 [K06689; EC 2.3.2.23]
107563169: ubiquitin-conjugating enzyme E2 D4 [K06689; EC 2.3.2.23]
prkn (107586494): E3 ubiquitin-protein ligase parkin [K04556; EC 2.3.2.31]
rbx1 (107602336): E3 ubiquitin-protein ligase RBX1 [K03868; EC 2.3.2.32]
107580054: RING-box protein 1 [K03868; EC 2.3.2.32]
107549182: cullin-1-like [K03347]
cul1b (107595130): cullin-1-like [K03347]
107599244: cullin-1 [K03347]
cul1a (107600214): cullin-1-like [K03347]
skp1 (107603266): S-phase kinase-associated protein 1 isoform X1 [K03094]
107578216: F-box only protein 2-like [K10099]
fbxo2 (107582401): F-box only protein 2-like [K10099]
107561437: uncharacterized protein LOC107561437 [K10099]
107559475: F-box only protein 6-like [K10100]
107603135: F-box only protein 6-like isoform X1 [K10100]
107559474: F-box only protein 44-like isoform X1 [K10100]

Compounds on the reference map, across all species
Calcium cation; (Glc)3 (GlcNAc)2 (Man)9 (Asn)1; (Glc)1 (GlcNAc)2 (Man)9 (Asn)1; (GlcNAc)2 (Man)9 (Asn)1; (GlcNAc)2 (Man)5 (Asn)1; (GlcNAc)2 (Man)8 (Asn)1

Related pathways
N-Glycan biosynthesis; Proteasome; Protein export; Apoptosis
